MapMan bin: Protein modification > phosphorylation > TKL protein kinase superfamily > LRR-VI protein kinase families > protein kinase (LRR-VI-2)
Species: Sorghum bicolor
Database: MapMan bin assignment (PLAZA 5.0)
Identifier: 18.4.1.6.2
Parent bin: Protein modification > phosphorylation > TKL protein kinase superfamily > LRR-VI protein kinase families

Genes assigned to this bin (11):
LOC110430000 LOC110430570 LOC110432484 LOC110435241 LOC8061848 LOC8076487 LOC8076985 LOC8079536 LOC8083319 Sobic.002G428900 Sobic.008G004500
